Organism: Daucus carota
Source: MapMan bin assignment (PLAZA 5.0)

Genes assigned to this bin (2):
- DCAR_022370
- DCAR_031813

MapMan bin: Vesicle trafficking > ER export trafficking > Coat protein II (COPII) coatomer machinery > coat protein complex > scaffolding component Sec31
Identifier: 22.1.1.1.2
Parent bin: Vesicle trafficking > ER export trafficking > Coat protein II (COPII) coatomer machinery > coat protein complex
